One subsystem of EMBL GEMs Actinomadura meyerae DSM 44715, a genome-scale metabolic model of Actinomadura meyerae DSM 44715: 3 reactions and 7 genes.
The model file names no subsystems; reactions are grouped by the subsystem or pathway that their identifiers have in BiGG, VMH, KEGG or MetaCyc, so a group may be only a fragment of its pathway.

1. Glycolate oxidase, EC 1.1.3.15
   Glycolate + O2 => Glyoxylate + Hydrogen peroxide  (cytosol)
   Genes: WP_089325454.1 or (WP_089323801.1 and WP_089323802.1 and WP_089323803.1)

2. Glyoxylate oxidase
   Glyoxylate + H2O + NAD+ => 2 H+ + NADH + Oxalate  (cytosol)
   Genes: WP_089327130.1 or WP_089330313.1

3. Glycine oxidase, EC 1.4.3.19, 1.4.3.3
   Glycine + H2O + O2 => Glyoxylate + Hydrogen peroxide + Ammonium  (cytosol)
   Genes: WP_089330756.1

Subsystem: Glyoxylate and dicarboxylate metabolism